One subsystem of KBase model GCF_000219105.1, a genome-scale metabolic model of Corallococcus macrosporus: 6 reactions and 16 genes.
The model file names no subsystems; reactions are grouped by the subsystem or pathway that their identifiers have in BiGG, VMH, KEGG or MetaCyc, so a group may be only a fragment of its pathway.

reaction | equation | compartment | EC | gene rule | PMID
(3R)-3-Hydroxybutanoyl-CoA hydro-lyase | (R)-3-Hydroxybutanoyl-CoA ⇌ H2O + Crotonyl-CoA | cytosol | 4.2.1.55 | LILAB_RS26785 | -
isocitrate glyoxylate-lyase (succinate-forming) | Isocitrate ⇌ Succinate + Glyoxalate | cytosol | 4.1.3.1 | LILAB_RS14070 | -
aldehyde dehydrogenase (glyoxylate, NAD) | H2O + NAD + Glyoxalate ⇌ NADH + 2 H+ + Oxalate | cytosol | - | LILAB_RS05585 and LILAB_RS11260 and LILAB_RS14260 and LILAB_RS32570 and LILAB_RS05590 | -
hydrogen-peroxide:hydrogen-peroxide oxidoreductase | 2 H2O2 → 2 H2O + O2 | cytosol | 1.11.1.21, 1.11.1.6 | LILAB_RS29555 and LILAB_RS15200 | -
Formate:NAD+ oxidoreductase | NAD + Formate → NADH + CO2 | cytosol | 1.17.1.9, 1.2.1.2 | LILAB_RS29360 or (LILAB_RS27075 and LILAB_RS27070) or LILAB_RS27080 or LILAB_RS09065 | -
2-Phosphoglycolate phosphohydrolase | H2O + 2-Phosphoglycolate → Phosphate + Glycolate | cytosol | 3.1.3.18 | LILAB_RS15375 and LILAB_RS11950 | -

Subsystem: Glyoxylate and dicarboxylate metabolism